Organism: Ostreococcus lucimarinus
Source: MapMan bin assignment (Mercator4 X4, Ensembl Plants 39)

Genes assigned to this bin (1):
- OSTLU_92436 (predicted protein)

MapMan bin: Protein translocation > nucleus > nucleocytoplasmic transport > nuclear pore complex (NPC) > central subcomplex > NUP35 nucleoporin
Identifier: 23.5.1.1.6.5
Parent bin: Protein translocation > nucleus > nucleocytoplasmic transport > nuclear pore complex (NPC) > central subcomplex
